Organism: Alkaliphilus metalliredigens QYMF, genome GCF_000016985.1 (Clostridia); 5 of 7 orthologous groups of one pathway present.

- PncA, Ureidoacrylate amidohydrolase (COG1335; EC 3.5.1.110): AMET_RS22905 (WP_012065542.1, 200 aa)
  (1) (Z)-3-ureidoacrylate + H2O + H(+) = (Z)-3-aminoacrylate + NH4(+) + CO2. (2) (Z)-2-methylureidoacrylate + H2O + H(+) = (Z)-2-methylaminoacrylate + NH4(+) + CO2
- RidA, Enamine deaminase RidA (COG0251; EC 3.5.99.10): AMET_RS11445 (WP_012063448.1, 126 aa), AMET_RS15290 (WP_012064215.1, 116 aa)
  (1) 2-iminobutanoate + H2O = 2-oxobutanoate + NH4(+). (2) 2-iminopropanoate + H2O = pyruvate + NH4(+)
- NfnB, Malonic semialdehyde reductase (COG0778; EC 1.1.1.298): AMET_RS02980 (WP_041720285.1, 190 aa), AMET_RS03760 (WP_012062028.1, 167 aa), AMET_RS08205 (WP_012062874.1, 245 aa), AMET_RS09240 (WP_041720591.1, 179 aa), AMET_RS13955 (WP_242661296.1, 311 aa), AMET_RS17895 (WP_012064723.1, 283 aa), AMET_RS18165 (WP_012064776.1, 189 aa), AMET_RS18360 (WP_012064814.1, 272 aa), AMET_RS23180 (WP_012065598.1, 277 aa)
  3-hydroxypropanoate + NADP(+) = 3-oxopropanoate + NADPH + H(+)
- RutF, NADH-flavin reductase (COG1853; EC 1.5.1.42): AMET_RS06310 (WP_012062525.1, 169 aa), AMET_RS07790 (WP_012062797.1, 203 aa)
  FMNH2 + NAD(+) = FMN + NADH + 2 H(+)
- UraA, Xanthine/uracil permease (COG2233): AMET_RS02335 (WP_011971601.1, 437 aa), AMET_RS03035 (WP_011971739.1, 451 aa), AMET_RS03410 (WP_011971817.1, 413 aa), AMET_RS08325 (WP_012062899.1, 425 aa)
Not found in this genome: SsuD (COG2141), YdfG (COG4221)

Pathway or system: Pyrimidine degradation.
